Organism: Talaromyces amestolkiae. Proteins placed by automatic annotation (unreviewed entries).

Sub-pathway: GMP from XMP (L-Gln route)
Step 1 of 1: GMP synthase (glutamine-hydrolyzing) (EC 6.3.5.2). Genes: BHQ10_006344 (A0A364L3E5)
  XMP + L-glutamine + ATP + H2O = GMP + L-glutamate + AMP + diphosphate + 2 H(+) [RHEA:11680]

Pathway: GMP biosynthesis (purine metabolism) in Talaromyces amestolkiae.
